Response to heavy metals

Organism: Brassica juncea
Source: Plant Reactome R-BJU-9618278; GO: response to abiotic stimulus (GO:0009628)

Inferred computationally, by protein orthology, from the curated rice pathway; names of forms and residue numbers follow that pathway's proteins.

Part of: Responses to stimuli: abiotic stimuli and stresses
Child pathways:
- Arsenic uptake and detoxification
- Response to Aluminum stress

Participating genes (sub-pathways included) (53): BjuA01g10570S, BjuA01g34870S, BjuA01g40670S, BjuA02g00060S, BjuA02g15640S, BjuA03g13930S, BjuA03g27790S, BjuA03g33470S, BjuA03g40710S, BjuA04g09980S, BjuA04g23610S, BjuA05g07320S, BjuA05g07430S, BjuA05g09140S, BjuA05g09490S, BjuA05g09510S, BjuA05g21980S, BjuA05g21990S, BjuA05g25610S, BjuA05g34720S, BjuA07g18630S, BjuA08g02560S, BjuA08g08120S, BjuA08g20490S, BjuA09g19880S, BjuA09g28680S, BjuA09g28690S, BjuB01g13460S, BjuB01g26910S, BjuB01g44430S, BjuB02g60580S, BjuB02g73910S, BjuB03g21370S, BjuB03g30430S, BjuB03g30910S, BjuB03g45740S, BjuB04g16770S, BjuB04g16780S, BjuB05g14540S, BjuB05g29050S, BjuB05g48070S, BjuB06g48810S, BjuB06g49050S, BjuB06g50660S, BjuB06g50780S, BjuB07g03770S, BjuB07g14530S, BjuB07g19430S, BjuB07g42690S, BjuB07g48830S, BjuB08g06940S, BjuB08g33220S, BjuB08g43130S